# Nonribosomal peptide structures - Limosilactobacillus panis
KEGG pathway lpas01054
Organism: Limosilactobacillus panis (Prokaryotes > Bacteria > Bacilli > Limosilactobacillus)
Genes are placed on KEGG's reference pathway by orthology. The organism may not use every step.
Class: Metabolism > Metabolism of terpenoids and polyketides

## Genes
  KZE55_02235: amino acid racemase [K01779; EC 5.1.1.13]
